One subsystem of Aeromonas_bestiarum_S25_bc25__testmultiplegenomes_RAST_fbamodel_SEED_model (TheMEMOLab/SalmonMicrobialGenomeAtlas_SMGA), a genome-scale metabolic model of Aeromonas bestiarum: 3 reactions and 7 genes.
The model file names no subsystems; reactions are grouped by the subsystem or pathway that their identifiers have in BiGG, VMH, KEGG or MetaCyc, so a group may be only a fragment of its pathway.

1. thiosulfate:cyanide sulfurtranserase, EC 2.8.1.1
   HCN + H2S2O3 <-> H+ + Sulfite + Thiocyanate  (cytosol_0)
   Genes: Aeromonas_bestiarum_S25_bc25__testmultiplegenomes.RAST.CDS.4005 or Aeromonas_bestiarum_S25_bc25__testmultiplegenomes.RAST.CDS.193

2. hydrogen-sulfide:NADP+ oxidoreductase, EC 1.8.1.2, 1.8.2.2
   3 NADPH + 3 H+ + Sulfite -> 3 H2O + 3 NADP + H2S  (cytosol_0)
   Genes: Aeromonas_bestiarum_S25_bc25__testmultiplegenomes.RAST.CDS.3912 and Aeromonas_bestiarum_S25_bc25__testmultiplegenomes.RAST.CDS.3911

3. adenosine 3 5 bisphosphate sulfite oxidized thioredoxin oxidoreductase 3 phosphoadenosine 5 phosphosulfate forming, EC 1.8.4.8
   3-phosphoadenylylsulfate + trdrd -> Adenosine 3-5-bisphosphate + H+ + Sulfite + trdox  (cytosol_0)
   Genes: Aeromonas_bestiarum_S25_bc25__testmultiplegenomes.RAST.CDS.3913 or (Aeromonas_bestiarum_S25_bc25__testmultiplegenomes.RAST.CDS.186 or Aeromonas_bestiarum_S25_bc25__testmultiplegenomes.RAST.CDS.1814)

Genes: Aeromonas_bestiarum_S25_bc25__testmultiplegenomes.RAST.CDS.3912, Aeromonas_bestiarum_S25_bc25__testmultiplegenomes.RAST.CDS.3911, Aeromonas_bestiarum_S25_bc25__testmultiplegenomes.RAST.CDS.4005, Aeromonas_bestiarum_S25_bc25__testmultiplegenomes.RAST.CDS.193, Aeromonas_bestiarum_S25_bc25__testmultiplegenomes.RAST.CDS.3913, Aeromonas_bestiarum_S25_bc25__testmultiplegenomes.RAST.CDS.186, Aeromonas_bestiarum_S25_bc25__testmultiplegenomes.RAST.CDS.1814

Subsystem: Sulfur metabolism